Organism: Alkalibaculum sporogenes. Proteins placed by automatic annotation (unreviewed entries).

Sub-pathway: D-alanine from L-alanine
Step 1 of 1: alanine racemase (EC 5.1.1.1). Genes: vanT (GC105_00920, A0A6A7K4V5), alr (GC105_06265, A0A6A7K7C4)
  L-alanine = D-alanine [RHEA:20249]

Pathway: D-alanine biosynthesis (amino-acid biosynthesis) in Alkalibaculum sporogenes.
